A KEGG organism pathway
Organism: Trametes versicolor (Eukaryotes > Fungi > Basidiomycetes > Agaricomycetes)
Derived from the reference map by orthology, which does not show that the pathway is active here.
Only part of this genome's gene assignments is listed here.

Interactions and regulation (reference wiring, genes placed by orthology):
* TRAVEDRAFT_165540 [TELO2] activates TRAVEDRAFT_162993 [ATR].
* TRAVEDRAFT_112523 [TOP3] binds TRAVEDRAFT_27847 [RFA1]/TRAVEDRAFT_145653 [RFA2]/TRAVEDRAFT_60456 [RPA3].
* TRAVEDRAFT_109911 [BRCA2] activates TRAVEDRAFT_51134 [RAD51L2].
* TRAVEDRAFT_70630 [FAN1] activates the complex of TRAVEDRAFT_38851 [MLH1] + TRAVEDRAFT_59778 [PMS2].

Genes:
* TRAVEDRAFT_42080: DNA-directed DNA polymerase [K02350; EC 2.7.7.7]
* TRAVEDRAFT_112523: prokaryotic type I DNA topoisomerase [K03165; EC 5.6.2.1]
* TRAVEDRAFT_59319: DNA/RNA polymerase [K03509; EC 2.7.7.7]
* TRAVEDRAFT_34641: DNA/RNA polymerase [K03511; EC 2.7.7.7]
* TRAVEDRAFT_64247: deoxycytidyl transferase [K03515; EC 2.7.7.-]
* TRAVEDRAFT_162993: uncharacterized protein [K06640; EC 2.7.11.1]
* TRAVEDRAFT_27847: replication factor-a protein [K07466]
* TRAVEDRAFT_38851: DNA mismatch repair protein MutL [K08734]
* TRAVEDRAFT_109911: uncharacterized protein [K08775]
* TRAVEDRAFT_145653: replication protein A subunit RPA32 [K10739]
* TRAVEDRAFT_60456: replication factor A protein 3 [K10740]
* TRAVEDRAFT_72315: ssDNA endodeoxyribonuclease RAD1 [K10848; EC 3.1.-.-]
* TRAVEDRAFT_171645: DNA repair protein RAD10 [K10849]
* TRAVEDRAFT_59778: DNA mismatch repair protein MutL [K10858]
* TRAVEDRAFT_51134: P-loop containing nucleoside triphosphate hydrolase protein [K10870]
* TRAVEDRAFT_165540: telomeric DNA binding protein [K11137]
* TRAVEDRAFT_136355: endonuclease [K15078; EC 3.6.1.-]
* TRAVEDRAFT_32004: uncharacterized protein [K15361]
* TRAVEDRAFT_70630: uncharacterized protein [K15363; EC 3.1.21.-, 3.1.4.1]

The pathway described above: Fanconi anemia pathway - Trametes versicolor
KEGG pathway tvs03460
Class: Genetic Information Processing > Replication and repair

The Fanconi anemia pathway is required for the efficient repair of damaged DNA, especially interstrand cross-links (ICLs). DNA ICL is directly recognized by FANCM and associated proteins, that recruit the FA core complex. The FA core complex monoubiquitinates FANCD2 and FANCI. The monoubiquitinated FANCD2/FANCI becomes an active form and interacts with a series of DNA repair proteins and facilitates downstream repair pathways. Fanconi anemia is caused by mutations in one of at least 13 FA genes and is characterized by congenital growth abnormalities, bone marrow failure and cancer predisposition.
